A KEGG organism pathway
Organism: Saccharophagus degradans (Prokaryotes > Bacteria > other Gammaproteobacteria > Saccharophagus)
The steps and any description are KEGG's general ones. This genome's genes are matched to them by orthology.

Reaction sequence 1:
1. D-Galactose <=> alpha-D-Galactose (R10619, EC 5.1.3.3). Catalysed by aldose 1-epimerase: Sde_1187, Sde_0788.
2. alpha-D-Galactose => alpha-D-Galactose 1-phosphate. ATP + alpha-D-Galactose <=> ADP + alpha-D-Galactose 1-phosphate (R01092, EC 2.7.1.6). Catalysed by galactokinase: Sde_1097.
3. alpha-D-Galactose 1-phosphate + UDP-glucose <=> UDP-alpha-D-galactose + D-Glucose 1-phosphate. UDP-glucose + alpha-D-Galactose 1-phosphate <=> D-Glucose 1-phosphate + UDP-alpha-D-galactose (R00955, EC 2.7.7.12). Catalysed by UDPglucose--hexose-1-phosphate uridylyltransferase: Sde_1098.
4. UDP-alpha-D-galactose <=> UDP-glucose. UDP-glucose <=> UDP-alpha-D-galactose (R00291, EC 5.1.3.2). Catalysed by UDP-glucose 4-epimerase: Sde_0734.

Further reactions:
  D-Tagatose 6-phosphate <=> D-Tagatose 1,6-bisphosphate. D-Tagatose 6-phosphate + ATP <=> D-Tagatose 1,6-bisphosphate + ADP (R03236, EC 2.7.1.11). Catalysed by ATP-dependent phosphofructokinase / diphosphate-dependent phosphofructokinase: Sde_0935.
  Lactose => alpha-D-Glucose + D-Galactose. Lactose + H2O <=> alpha-D-Glucose + D-Galactose (R01678, EC 3.2.1.23). Catalysed by beta-galactosidase: gal2C (Sde_2935), gal2A (Sde_3882), gly2E (Sde_0684), gly2C (Sde_1285), gal2B (Sde_1177).
  alpha-D-Glucose <=> alpha-D-Glucose 6-phosphate. ATP + alpha-D-Glucose <=> ADP + alpha-D-Glucose 6-phosphate (R01786, EC 2.7.1.2). Catalysed by glucokinase: Sde_1018.
  Galactan => D-Galactose. Galactan + H2O <=> D-Galactose + Galactan (R01105, EC 3.2.1.23). Catalysed by beta-galactosidase: gal2C, gal2A, gly2E, gly2C, gal2B.
  alpha-D-Galactosyl-(1->3)-1D-myo-inositol <=> D-Galactose + myo-Inositol. alpha-D-Galactosyl-(1->3)-1D-myo-inositol + H2O <=> myo-Inositol + D-Galactose (R01194, EC 3.2.1.22). Catalysed by alpha-galactosidase: agl27A (Sde_1593).
  Raffinose => Sucrose. Raffinose + H2O <=> D-Galactose + Sucrose (R01103, EC 3.2.1.22). Catalysed by alpha-galactosidase: agl27A.
  Sucrose => D-Glucose + D-Fructose. Sucrose + H2O <=> D-Fructose + D-Glucose (R00801, EC 3.2.1.20). Catalysed by alpha-glucosidase: gly97B (Sde_2360), gly97A (Sde_0590), Sde_0601, gly97C (Sde_2499).
  Melibiose => D-Galactose + D-Glucose. Melibiose + H2O <=> D-Galactose + D-Glucose (R01101, EC 3.2.1.22). Catalysed by alpha-galactosidase: agl27A.
  Stachyose => D-Galactose + Raffinose. Stachyose + H2O <=> Raffinose + D-Galactose (R03634, EC 3.2.1.22). Catalysed by alpha-galactosidase: agl27A.
  D-Gal alpha 1->6D-Gal alpha 1->6D-Glucose => Melibiose + D-Galactose. D-Gal alpha 1->6D-Gal alpha 1->6D-Glucose + H2O <=> D-Galactose + Melibiose (R05549, EC 3.2.1.22). Catalysed by alpha-galactosidase: agl27A.
  D-Glucose 1-phosphate <=> UDP-glucose. UTP + D-Glucose 1-phosphate <=> Diphosphate + UDP-glucose (R00289, EC 2.7.7.9). Catalysed by UTP--glucose-1-phosphate uridylyltransferase: Sde_1000.
  D-Glucose 1-phosphate <=> alpha-D-Glucose 6-phosphate (R00959, EC 5.4.2.2). Catalysed by phosphoglucomutase: Sde_1254; phosphomannomutase / phosphoglucomutase: Sde_3676.
  3-beta-D-Galactosyl-sn-glycerol <=> Glycerol + D-Galactose. 3-beta-D-Galactosyl-sn-glycerol + H2O <=> D-Galactose + Glycerol (R01104, EC 3.2.1.22). Catalysed by alpha-galactosidase: agl27A.
  Epimelibiose <=> D-Mannose + D-Galactose. Epimelibiose + H2O <=> D-Mannose + D-Galactose (R01329, EC 3.2.1.22). Catalysed by alpha-galactosidase: agl27A.
  Melibiitol <=> D-Sorbitol + D-Galactose. Melibiitol + H2O <=> D-Sorbitol + D-Galactose (R02926, EC 3.2.1.22). Catalysed by alpha-galactosidase: agl27A.

This pathway is Galactose metabolism - Saccharophagus degradans.
KEGG pathway sde00052
Class: Metabolism > Carbohydrate metabolism

Modules complete in this genome:
  Galactose degradation, Leloir pathway, galactose => alpha-D-glucose-1P (M00632)
  UDP-Gal biosynthesis, Gal => UDP-Gal (M00554)
